Pathway: Cysteine and methionine metabolism - Malaciobacter canalis
KEGG pathway acaa00270
Organism: Malaciobacter canalis (Prokaryotes > Bacteria > Campylobacterota > Malaciobacter)
Derived from the reference map by orthology, which does not show that the pathway is active here.
Class: Metabolism > Amino acid metabolism

Cysteine and methionine are sulfur-containing amino acids. Cysteine is synthesized from serine through different pathways in different organism groups. In bacteria and plants, cysteine is converted from serine (via acetylserine) by transfer of hydrogen sulfide. In animals, methionine-derived homocysteine is used as sulfur source and its condensation product with serine (cystathionine) is converted to cysteine. Cysteine is metabolized to pyruvate in multiple routes. Methionine is an essential amino acid, which animals cannot synthesize. In bacteria and plants, methionine is synthesized from aspartate. S-Adenosylmethionine (SAM), synthesized from methionine and ATP, is a methyl group donor in many important transfer reactions including DNA methylation for regulation of gene expression. SAM may also be used to regenerate methionine in the methionine salvage pathway.

## Methionine biosynthesis, aspartate => homoserine => methionine (module M00017, complete in this genome)
Step 1: L-Aspartate => 4-Phospho-L-aspartate. ATP + L-Aspartate <=> ADP + 4-Phospho-L-aspartate (R00480, EC 2.7.2.4). Catalysed by aspartate kinase: ACAN_1609, lysC (ACAN_1436).
Step 2: 4-Phospho-L-aspartate => L-Aspartate 4-semialdehyde. L-Aspartate 4-semialdehyde + Orthophosphate + NADP+ <=> 4-Phospho-L-aspartate + NADPH + H+ (R02291, EC 1.2.1.11). Catalysed by aspartate-semialdehyde dehydrogenase: asd (ACAN_1955).
Step 3: L-Aspartate 4-semialdehyde <=> L-Homoserine. L-Homoserine + NAD+ <=> L-Aspartate 4-semialdehyde + NADH + H+ (R01773, EC 1.1.1.3). Catalysed by homoserine dehydrogenase: hom (ACAN_0107). Alternatively: L-Homoserine + NADP+ <=> L-Aspartate 4-semialdehyde + NADPH + H+ (R01775, EC 1.1.1.3). Catalysed by homoserine dehydrogenase: hom.
Step 4: L-Homoserine <=> O-Succinyl-L-homoserine. Succinyl-CoA + L-Homoserine <=> CoA + O-Succinyl-L-homoserine (R01777, EC 2.3.1.46). Catalysed by homoserine O-acetyltransferase/O-succinyltransferase: metX (ACAN_1214).
Step 5: O-Succinyl-L-homoserine => L-Cystathionine. O-Succinyl-L-homoserine + L-Cysteine <=> L-Cystathionine + Succinate (R03260, EC 2.5.1.48). Catalysed by cystathionine gamma-synthase: ACAN_0788.
Step 6: From the product of step 3: L-Homoserine => O-Phospho-L-homoserine. ATP + L-Homoserine <=> ADP + O-Phospho-L-homoserine (R01771, EC 2.7.1.39). Catalysed by homoserine kinase: thrB (ACAN_0391).
Step 7: O-Phospho-L-homoserine => L-Cystathionine. Reaction R13363. No gene is listed for this step.
Step 8: L-Cystathionine => L-Homocysteine. L-Cystathionine + H2O <=> L-Homocysteine + Ammonia + Pyruvate (R01286, EC 4.4.1.13). Catalysed by cysteine-S-conjugate beta-lyase: metC (ACAN_0789); cysteine-S-conjugate beta-lyase: ACAN_2370.
Step 9: L-Homocysteine => L-Methionine. 5-Methyltetrahydrofolate + L-Homocysteine <=> Tetrahydrofolate + L-Methionine (R00946, EC 2.1.1.13). Catalysed by 5-methyltetrahydrofolate--homocysteine methyltransferase: metH (ACAN_0183). Alternatively: 5-Methyltetrahydropteroyltri-L-glutamate + L-Homocysteine <=> Tetrahydropteroyltri-L-glutamate + L-Methionine (R04405, EC 2.1.1.14). Catalysed by 5-methyltetrahydropteroyltriglutamate--homocysteine methyltransferase: metE (ACAN_1772).

## Cysteine biosynthesis, serine => cysteine (module M00021, complete in this genome)
Step 1: L-Serine <=> O-Acetyl-L-serine. L-Serine + Acetyl-CoA <=> O-Acetyl-L-serine + CoA (R00586, EC 2.3.1.30). Catalysed by serine O-acetyltransferase: cysE (ACAN_1690).
Step 2: O-Acetyl-L-serine + Hydrogen sulfide => L-Cysteine. O-Acetyl-L-serine + Hydrogen sulfide <=> L-Cysteine + Acetate (R00897, EC 2.5.1.47). Catalysed by cysteine synthase: cysK (ACAN_2772).

## Further reactions
  L-Methionine => S-Adenosyl-L-methionine. Orthophosphate + Diphosphate + S-Adenosyl-L-methionine <=> ATP + L-Methionine + H2O (R00177, EC 2.5.1.6). Catalysed by S-adenosylmethionine synthetase: metK (ACAN_0604).
  S-Adenosylmethioninamine => 5'-Methylthioadenosine. S-Adenosylmethioninamine + Putrescine <=> 5'-Methylthioadenosine + Spermidine (R01920, EC 2.5.1.16). Catalysed by spermidine synthase: speE (ACAN_0160).
  5'-Methylthioadenosine => 5-Methylthio-D-ribose. 5'-Methylthioadenosine + H2O <=> Adenine + 5-Methylthio-D-ribose (R01401, EC 3.2.2.9). Catalysed by adenosylhomocysteine/aminodeoxyfutalosine nucleosidase: pfs (ACAN_2068).
  5'-Methylthioadenosine => S-Methyl-5-thio-D-ribose 1-phosphate. 5'-Methylthioadenosine + Orthophosphate <=> Adenine + S-Methyl-5-thio-D-ribose 1-phosphate (R01402, EC 2.4.2.28). Catalysed by purine-nucleoside/S-methyl-5'-thioadenosine phosphorylase / adenosine deaminase: ACAN_1558.
  S-Adenosyl-L-homocysteine => S-Ribosyl-L-homocysteine. S-Adenosyl-L-homocysteine + H2O <=> S-Ribosyl-L-homocysteine + Adenine (R00194, EC 3.2.2.9). Catalysed by adenosylhomocysteine/aminodeoxyfutalosine nucleosidase: pfs.
  S-Ribosyl-L-homocysteine => L-Homocysteine. S-Ribosyl-L-homocysteine <=> (S)-4,5-Dihydroxypentane-2,3-dione + L-Homocysteine (R01291, EC 4.4.1.21). Catalysed by S-ribosylhomocysteine lyase: luxS (ACAN_0228).
  Methanethiol => L-Methionine. O-Acetyl-L-homoserine + Methanethiol <=> L-Methionine + Acetate (R00651, EC 2.5.1.49). Catalysed by O-acetylhomoserine (thiol)-lyase: metY (ACAN_2770).
  L-Homoserine => O-Acetyl-L-homoserine. Acetyl-CoA + L-Homoserine <=> CoA + O-Acetyl-L-homoserine (R01776, EC 2.3.1.31). Catalysed by homoserine O-acetyltransferase/O-succinyltransferase: metX.
  O-Acetyl-L-homoserine => L-Homocysteine. O-Acetyl-L-homoserine + Hydrogen sulfide <=> L-Homocysteine + Acetate (R01287, EC 2.5.1.49). Catalysed by O-acetylhomoserine (thiol)-lyase: metY.
  O-Acetyl-L-homoserine => L-Homocysteine. O-Acetyl-L-homoserine + Thiosulfate + Thioredoxin + H+ <=> L-Homocysteine + Sulfite + Thioredoxin disulfide + Acetate (R02026). Catalysed by cystathionine gamma-synthase: ACAN_0788; O-acetylhomoserine (thiol)-lyase: metY.
  O-Acetyl-L-homoserine => L-Cystathionine. O-Acetyl-L-homoserine + L-Cysteine <=> L-Cystathionine + Acetate (R03217, EC 2.5.1.48). Catalysed by cystathionine gamma-synthase: ACAN_0788.
  O-Succinyl-L-homoserine => 2-Oxobutanoate. O-Succinyl-L-homoserine + H2O <=> 2-Oxobutanoate + Succinate + Ammonia (R00999, EC 2.5.1.48). Catalysed by cystathionine gamma-synthase: ACAN_0788.
  2-Oxobutanoate <=> (S)-2-Aminobutanoate. (S)-2-Aminobutanoate + 2-Oxoglutarate <=> 2-Oxobutanoate + L-Glutamate (R10991, EC 2.6.1.42). Catalysed by branched-chain amino acid aminotransferase: ilvE (ACAN_0181).
  gamma-L-Glutamyl-L-2-aminobutyrate => Ophthalmate. ATP + gamma-L-Glutamyl-L-2-aminobutyrate + Glycine <=> ADP + Orthophosphate + Ophthalmate (R10994, EC 6.3.2.3). Catalysed by glutathione synthase: ACAN_1398.
  O-Succinyl-L-homoserine => L-Homocysteine. O-Succinyl-L-homoserine + Hydrogen sulfide <=> L-Homocysteine + Succinate (R01288, EC 2.5.1.48). Catalysed by cystathionine gamma-synthase: ACAN_0788.
  L-Cysteine <=> Pyruvate. L-Cysteine + H2O <=> Hydrogen sulfide + Pyruvate + Ammonia (R00782, EC 4.4.1.13). Catalysed by cysteine-S-conjugate beta-lyase: metC; cysteine-S-conjugate beta-lyase: ACAN_2370.
  3-Sulfino-L-alanine => 3-Sulfinylpyruvate. 3-Sulfino-L-alanine + 2-Oxoglutarate <=> 3-Sulfinylpyruvate + L-Glutamate (R02619, EC 2.6.1.1). Catalysed by aspartate aminotransferase: aspB (ACAN_1768).
  L-Cysteine <=> Mercaptopyruvate. L-Cysteine + 2-Oxoglutarate <=> Mercaptopyruvate + Glutamate (R00896, EC 2.6.1.1). Catalysed by aspartate aminotransferase: aspB.
  L-Cysteate <=> 3-Sulfopyruvate. L-Cysteate + 2-Oxoglutarate <=> 3-Sulfopyruvate + L-Glutamate (R02433, EC 2.6.1.1). Catalysed by aspartate aminotransferase: aspB.
  L-Cystine => Thiocysteine. L-Cystine + H2O <=> Pyruvate + Ammonia + Thiocysteine (R02408, EC 4.4.1.13). Catalysed by cysteine-S-conjugate beta-lyase: metC; cysteine-S-conjugate beta-lyase: ACAN_2370.
  3-Phosphonooxypyruvate <=> 3-Phospho-D-glycerate. 3-Phospho-D-glycerate + NAD+ <=> 3-Phosphonooxypyruvate + NADH + H+ (R01513, EC 1.1.1.95). Catalysed by D-3-phosphoglycerate dehydrogenase / 2-oxoglutarate reductase: serA (ACAN_0401).
  O-Phospho-L-serine => L-Cysteine. O-Phospho-L-serine + Hydrogen sulfide <=> L-Cysteine + Orthophosphate (R07274, EC 2.5.1.47). Catalysed by cysteine synthase: cysK.
  1-Aminocyclopropane-1-carboxylate => 2-Oxobutanoate. 1-Aminocyclopropane-1-carboxylate + H2O <=> 2-Oxobutanoate + Ammonia (R00997, EC 3.5.99.7). Catalysed by 1-aminocyclopropane-1-carboxylate deaminase: acd (ACAN_0528).
  (2R)-3-Sulfolactate <=> 3-Sulfopyruvate. (2R)-3-Sulfolactate + NAD+ <=> 3-Sulfopyruvate + NADH + H+ (R07136, EC 1.1.1.37). Catalysed by malate dehydrogenase: mdh (ACAN_1779).

## Modules complete in this genome
  Cysteine biosynthesis, serine => cysteine (M00021)
  Methionine biosynthesis, aspartate => homoserine => methionine (M00017)
